Organism: Ananas comosus
Source: MapMan bin assignment (PLAZA 5.0)

Genes assigned to this bin (2):
- Aco003983
- LOC109713232 (ubiquinone biosynthesis protein COQ9, mitochondrial-like)

MapMan bin: Coenzyme metabolism > prenylquinone biosynthesis > accessory protein activities > accessory protein (COQ9)
Identifier: 7.8.5.3
Parent bin: Coenzyme metabolism > prenylquinone biosynthesis > accessory protein activities
